Flp/Tad pili in Collimonas fungivorans Ter331

Genome GCF_000221045.1 (Betaproteobacteria); 10 of 12 orthologous groups present.

- CpaA, Flp/Tad pilus assembly peptidase CpaA/TadV (COG4960): CFU_RS04420 (WP_014004841.1, 180 aa)
- CpaB, Flp/Tad pilus assembly protein CpaB/RcpC (COG3745): CFU_RS04430 (WP_014004842.1, 332 aa), CFU_RS11465 (WP_041741801.1, 327 aa)
- CpaC, Flp/Tad pilus assembly secretin CpaC/RcpA (COG4964): CFU_RS04435 (WP_014004843.1, 435 aa), CFU_RS11460 (WP_190275145.1, 553 aa)
- CpaE, Flp/Tad pilus assembly ATPase CpaE/TadZ, contains N-terminal REC/TadZ_N domain (COG4963): CFU_RS04440 (WP_014004844.1, 434 aa)
- CpaF, Flp/Tad pilus assembly ATPase CpaF/TadA (COG4962): CFU_RS04445 (WP_014004845.1, 452 aa), CFU_RS11450 (WP_202946118.1, 616 aa)
- Flp, Flp/Tad pilus pilin protein Flp (COG3847): CFU_RS04415 (WP_081466550.1, 57 aa)
- TadB, Flp/Tad pilus assembly platform protein TadB (COG4965): CFU_RS04450 (WP_014004846.1, 309 aa), CFU_RS23305 (WP_014006199.1, 285 aa)
- TadC, Flp/Tad pilus assembly platform protein TadC (COG2064): CFU_RS04455 (WP_014004847.1, 318 aa), CFU_RS11440 (WP_014006198.1, 297 aa)
- TadD, Flp/Tad pilus assembly pilotin TadD, contains TPR repeats (COG5010): CFU_RS03145 (WP_041741159.1, 604 aa), CFU_RS12230 (WP_014006349.1, 415 aa), CFU_RS23175 (WP_014004848.1, 298 aa)
- TadE, Flp/Tad pilus assembly protein TadE/TadG (TadG includes C-terminal von Willebrand factor A (vWFA) domain) (COG4961): CFU_RS04425 (WP_041741285.1, 161 aa)
Not found in this genome: RcpB (COG6008), TadF (COG6007)
